A KEGG organism pathway
Organism: Helicovermis profundi (Prokaryotes > Bacteria > Clostridia > Helicovermis)
Derived from the reference map by orthology, which does not show that the pathway is active here.

Reaction sequence 1 (genes listed for only part of it):
1) GTP => 2,5-Diamino-6-(5-phospho-D-ribosylamino)pyrimidin-4(3H)-one. GTP + 4 H2O <=> Formate + 2,5-Diamino-6-(5-phospho-D-ribosylamino)pyrimidin-4(3H)-one + 2 Orthophosphate (R00425, EC 3.5.4.25). Catalysed by 3,4-dihydroxy 2-butanone 4-phosphate synthase / GTP cyclohydrolase II: HLPR_18580.
2) 2,5-Diamino-6-(5-phospho-D-ribosylamino)pyrimidin-4(3H)-one => 5-Amino-6-(5'-phosphoribosylamino)uracil. 2,5-Diamino-6-(5-phospho-D-ribosylamino)pyrimidin-4(3H)-one + H2O <=> 5-Amino-6-(5'-phosphoribosylamino)uracil + Ammonia (R03459, EC 3.5.4.26). Catalysed by diaminohydroxyphosphoribosylaminopyrimidine deaminase / 5-amino-6-(5-phosphoribosylamino)uracil reductase: ribD (HLPR_18600).
3) 5-Amino-6-(5'-phosphoribosylamino)uracil => 5-Amino-6-(5'-phospho-D-ribitylamino)uracil. 5-Amino-6-(5'-phospho-D-ribitylamino)uracil + NADP+ <=> 5-Amino-6-(5'-phosphoribosylamino)uracil + NADPH + H+ (R03458, EC 1.1.1.193). Catalysed by diaminohydroxyphosphoribosylaminopyrimidine deaminase / 5-amino-6-(5-phosphoribosylamino)uracil reductase: ribD.
4) 5-Amino-6-(5'-phospho-D-ribitylamino)uracil => 5-Amino-6-(1-D-ribitylamino)uracil. Reaction R07280. No gene is listed for this step.
5) New starting compound: D-Ribulose 5-phosphate => L-3,4-Dihydroxybutan-2-one 4-phosphate. D-Ribulose 5-phosphate <=> L-3,4-Dihydroxybutan-2-one 4-phosphate + Formate (R07281, EC 4.1.99.12). Catalysed by 3,4-dihydroxy 2-butanone 4-phosphate synthase / GTP cyclohydrolase II: HLPR_18580.
6) 5-Amino-6-(1-D-ribitylamino)uracil + L-3,4-Dihydroxybutan-2-one 4-phosphate => 6,7-Dimethyl-8-(D-ribityl)lumazine. 5-Amino-6-(1-D-ribitylamino)uracil + L-3,4-Dihydroxybutan-2-one 4-phosphate <=> 6,7-Dimethyl-8-(D-ribityl)lumazine + 2 H2O + Orthophosphate (R04457, EC 2.5.1.78). Catalysed by 6,7-dimethyl-8-ribityllumazine synthase: ribE (HLPR_18570).
7) 6,7-Dimethyl-8-(D-ribityl)lumazine => Riboflavin. 2 6,7-Dimethyl-8-(D-ribityl)lumazine <=> Riboflavin + 5-Amino-6-(1-D-ribitylamino)uracil (R00066, EC 2.5.1.9). Catalysed by riboflavin synthase: HLPR_18590.
8) Riboflavin => FMN. ATP + Riboflavin <=> ADP + FMN (R00549, EC 2.7.1.26). Catalysed by riboflavin kinase / FMN adenylyltransferase: HLPR_16570.
9) FMN => FAD. ATP + FMN <=> Diphosphate + FAD (R00161, EC 2.7.7.2). Catalysed by riboflavin kinase / FMN adenylyltransferase: HLPR_16570.

Further reactions:
  FMN => Reduced FMN. Reduced FMN + NAD+ <=> FMN + NADH + H+ (R05705, EC 1.5.1.39). Catalysed by FMN reductase [NAD(P)H]: nfsA_1 (HLPR_06340).
  Dimethylallyl phosphate + Reduced FMN => Prenylated FMNH2. Dimethylallyl phosphate + Reduced FMN <=> Prenylated FMNH2 + Orthophosphate (R11225, EC 2.5.1.129). Catalysed by flavin prenyltransferase: HLPR_02790.
  FMN => Reduced FMN. Reduced FMN + NADP+ <=> FMN + NADPH + H+ (R05706, EC 1.5.1.38, 1.5.1.39). Catalysed by FMN reductase (NADPH): nfsA_2 (HLPR_22030); FMN reductase [NAD(P)H]: nfsA_1.

Name of this pathway: Riboflavin metabolism - Helicovermis profundi
KEGG pathway hprf00740
Class: Metabolism > Metabolism of cofactors and vitamins
